Organism: Amycolatopsis albispora. Proteins placed by automatic annotation (unreviewed entries).

Sub-pathway: L-alanine and anthranilate from L-kynurenine
Step 1 of 1: kynureninase (EC 3.7.1.3). Genes: kynU (A4R43_37905, A0A344LHK2)
  L-kynurenine + H2O = anthranilate + L-alanine + H(+) [RHEA:16813]
  3-hydroxy-L-kynurenine + H2O = 3-hydroxyanthranilate + L-alanine + H(+) [RHEA:25143]

Pathway: L-kynurenine degradation (amino-acid degradation) in Amycolatopsis albispora.
